A KEGG organism pathway
Organism: Pseudomonas juntendi (Prokaryotes > Bacteria > other Gammaproteobacteria > Pseudomonas)
Projected from a reference pathway through KEGG orthologs, so not all of it need apply to this organism.

Reaction sequence 1 (genes listed for only part of it):
1) UDP-N-acetyl-alpha-D-glucosamine => UDP-3-O-(3-hydroxytetradecanoyl)-N-acetylglucosamine. (3R)-3-Hydroxytetradecanoyl-[acyl-carrier protein] + UDP-N-acetyl-alpha-D-glucosamine <=> Acyl-carrier protein + UDP-3-O-(3-hydroxytetradecanoyl)-N-acetylglucosamine (R04567, EC 2.3.1.129). Catalysed by UDP-N-acetylglucosamine acyltransferase: lpxA (L1P09_05305).
2) UDP-3-O-(3-hydroxytetradecanoyl)-N-acetylglucosamine => UDP-3-O-(3-hydroxytetradecanoyl)-D-glucosamine. UDP-3-O-(3-hydroxytetradecanoyl)-N-acetylglucosamine + H2O <=> UDP-3-O-(3-hydroxytetradecanoyl)-D-glucosamine + Acetate (R04587, EC 3.5.1.108). Catalysed by UDP-3-O-[3-hydroxymyristoyl] N-acetylglucosamine deacetylase: lpxC (L1P09_20580).
3) UDP-3-O-(3-hydroxytetradecanoyl)-D-glucosamine => UDP-2,3-bis(3-hydroxytetradecanoyl)glucosamine. UDP-3-O-(3-hydroxytetradecanoyl)-D-glucosamine + (3R)-3-Hydroxytetradecanoyl-[acyl-carrier protein] <=> UDP-2,3-bis(3-hydroxytetradecanoyl)glucosamine + Acyl-carrier protein (R04550, EC 2.3.1.191). Catalysed by UDP-3-O-[3-hydroxymyristoyl] glucosamine N-acyltransferase: lpxD (L1P09_05295).
4) UDP-2,3-bis(3-hydroxytetradecanoyl)glucosamine => Lipid X. UDP-2,3-bis(3-hydroxytetradecanoyl)glucosamine + H2O <=> UMP + Lipid X (R04549, EC 3.6.1.54). Catalysed by UDP-2,3-diacylglucosamine hydrolase: L1P09_11800.
5) UDP-2,3-bis(3-hydroxytetradecanoyl)glucosamine + Lipid X => Lipid A disaccharide. UDP-2,3-bis(3-hydroxytetradecanoyl)glucosamine + Lipid X <=> UDP + Lipid A disaccharide (R04606, EC 2.4.1.182). Catalysed by lipid-A-disaccharide synthase: lpxB (L1P09_05310).
6) Lipid A disaccharide => 2,3,2'3'-Tetrakis(3-hydroxytetradecanoyl)-D-glucosaminyl-1,6-beta-D-glucosamine 1,4'-bisphosphate. ATP + Lipid A disaccharide <=> ADP + 2,3,2'3'-Tetrakis(3-hydroxytetradecanoyl)-D-glucosaminyl-1,6-beta-D-glucosamine 1,4'-bisphosphate (R04657, EC 2.7.1.130). Catalysed by tetraacyldisaccharide 4'-kinase: lpxK (L1P09_18520).
7) 2,3,2'3'-Tetrakis(3-hydroxytetradecanoyl)-D-glucosaminyl-1,6-beta-D-glucosamine 1,4'-bisphosphate => 3-Deoxy-D-manno-octulosonyl-lipid IV(A). 2,3,2'3'-Tetrakis(3-hydroxytetradecanoyl)-D-glucosaminyl-1,6-beta-D-glucosamine 1,4'-bisphosphate + CMP-3-deoxy-D-manno-octulosonate <=> 3-Deoxy-D-manno-octulosonyl-lipid IV(A) + CMP (R04658, EC 2.4.99.12). Catalysed by 3-deoxy-D-manno-octulosonic-acid transferase: waaA (L1P09_22815).
8) 3-Deoxy-D-manno-octulosonyl-lipid IV(A) => KDO2-lipid IVA. 3-Deoxy-D-manno-octulosonyl-lipid IV(A) + CMP-3-deoxy-D-manno-octulosonate <=> KDO2-lipid IVA + CMP (R05074, EC 2.4.99.13). Catalysed by 3-deoxy-D-manno-octulosonic-acid transferase: waaA.
9) KDO2-lipid IVA => Lauroyl-KDO2-lipid IV(A). Dodecanoyl-[acyl-carrier protein] + KDO2-lipid IVA <=> Lauroyl-KDO2-lipid IV(A) + Acyl-carrier protein (R05146, EC 2.3.1.241). Catalysed by Kdo2-lipid IVA lauroyltransferase/acyltransferase: L1P09_00090, L1P09_05945.
10) Lauroyl-KDO2-lipid IV(A) => KDO2-lipid A. Reaction R05075. No gene is listed for this step.

Further reactions:
- 1-Dephospho-KDO2-lipid A => 1-PEtN-KDO2-lipid A. Phosphatidylethanolamine + 1-Dephospho-KDO2-lipid A <=> Diacylglycerol + 1-PEtN-KDO2-lipid A (R12202, EC 2.7.8.43). Catalysed by lipid A ethanolaminephosphotransferase: L1P09_18230, L1P09_25280.
- Lipid IVB => Deacyl-lipid IVB. Lipid IVB + H2O <=> Deacyl-lipid IVB + (R)-3-Hydroxymyristic acid (R12198, EC 3.1.1.-). Catalysed by lipid A 3-O-deacylase: L1P09_03545, L1P09_06715, L1P09_13295.
- 2,3,2'3'-Tetrakis(3-hydroxytetradecanoyl)-D-glucosaminyl-1,6-beta-D-glucosamine 1,4'-bisphosphate => Deacyl-lipid IVA. 2,3,2'3'-Tetrakis(3-hydroxytetradecanoyl)-D-glucosaminyl-1,6-beta-D-glucosamine 1,4'-bisphosphate + H2O <=> Deacyl-lipid IVA + (R)-3-Hydroxymyristic acid (R12199, EC 3.1.1.-). Catalysed by lipid A 3-O-deacylase: L1P09_03545, L1P09_06715, L1P09_13295.
- KDO2-lipid A => KDO2-lipid A 1-(2-aminoethyl diphosphate). Phosphatidylethanolamine + KDO2-lipid A <=> Diacylglycerol + KDO2-lipid A 1-(2-aminoethyl diphosphate) (R11555, EC 2.7.8.43). Catalysed by lipid A ethanolaminephosphotransferase: L1P09_18230, L1P09_25280.
- KDO2-lipid A 1-(2-aminoethyl diphosphate) => KDO2-lipid A 1,4'-bis(2-aminoethyl diphosphate). Phosphatidylethanolamine + KDO2-lipid A 1-(2-aminoethyl diphosphate) <=> Diacylglycerol + KDO2-lipid A 1,4'-bis(2-aminoethyl diphosphate) (R11557, EC 2.7.8.43). Catalysed by lipid A ethanolaminephosphotransferase: L1P09_18230, L1P09_25280.
- KDO2-lipid A => (S)-2-Hydroxymyristate-modified lipid A. KDO2-lipid A + 2-Oxoglutarate + Oxygen <=> (S)-2-Hydroxymyristate-modified lipid A + Succinate + CO2 (R12210, EC 1.14.11.-). Catalysed by beta-hydroxylase: lpxO (L1P09_14925), L1P09_18100.
- Octadecanoyl-[acyl-carrier protein] + H. pylori KDO2-lipid IVA <=> Stearoyl-KDO2-lipid IVA + Acyl-carrier protein (R12193, EC 2.3.1.-). Catalysed by Kdo2-lipid IVA lauroyltransferase/acyltransferase: L1P09_00090, L1P09_05945.
- 3-Deoxy-D-manno-octulosonyl-lipid IV(A) + CMP-3-deoxy-D-manno-octulosonate <=> Di[3-deoxy-D-manno-octulosonyl]-lipid IV(A) + CMP (R06285, EC 2.4.99.13). Catalysed by 3-deoxy-D-manno-octulosonic-acid transferase: waaA.

Other genes on the map:
- waaC (L1P09_01585): lipopolysaccharide heptosyltransferase I [K02841; EC 2.4.99.23]
- waaF (L1P09_01580): lipopolysaccharide heptosyltransferase II [K02843; EC 2.4.99.24]
- rfaP (L1P09_01595): lipopolysaccharide core heptose(I) kinase RfaP [K02848; EC 2.7.1.235]
- L1P09_10280: phosphoethanolamine transferase CptA [K19353; EC 2.7.8.-]
- L1P09_01590: glycosyltransferase family 4 protein [K02844; EC 2.4.1.-]
- L1P09_06350: O-antigen ligase family protein [K02847; EC 2.4.99.26]

This pathway is Lipopolysaccharide biosynthesis - Pseudomonas juntendi.
KEGG pathway pju00540
Class: Metabolism > Glycan biosynthesis and metabolism

Lipopolysaccharide (LPS) is the major component of the outer membrane of Gram-negative bacteria consisting of three domains: a hydrophobic anchor called lipid A, a non-repeating core oligosaccharide (OS) and a repetitive glycan polymer called O-antigen or O-polysaccharide (O-PS). The enzymes for the biosynthesis of lipid A are well conserved among Gram-negative bacterial species. The core OS connecting lipid A with O-antigen is divided into inner and outer parts. Five core types, K-12 and R1-R4, are identified in Escherichia coli, with the common inner part composed of Kdo (ketodeoxyoctulosonic acid) and Hep (heptose) residues and the outer part made of various sugar residues. O-antigen is the most variable part used for serotyping of pathogenic Escherichia coli, where about 170 types are known. All three domains are involved in toxicity, pathogenicity, antimicrobial resistance and other activities.
